ecModel (Yeast-Species-GEMs, ec_Lachancea_fermentati_GEM): Glycerophospholipid metabolism (part 5 of 7)
Organism: Lachancea fermentati
794 reactions and 37 genes.

- monolysocardiolipin (1-16:1, 2-18:1, 4-16:1) + phosphatidylcholine (1-16:1, 2-16:1) → cardiolipin (1-16:1, 2-18:1, 3-16:1, 4-16:1) + 1-acylglycerophosphocholine (16:1) in the mitochondrial membrane. MLCL (1-16:1, 2-18:1, 4-16:1):PC (1-16:1, 2-16:1) acyltransferase, mitochondrial membrane (EC 2.3.1.23), encoded by TAZ1.
- cardiolipin (1-16:1, 2-18:1, 3-16:1, 4-16:1) + 1-acylglycerophosphocholine (16:1) → monolysocardiolipin (1-16:1, 2-18:1, 4-16:1) + phosphatidylcholine (1-16:1, 2-16:1) in the mitochondrial membrane. MLCL (1-16:1, 2-18:1, 4-16:1):PC (1-16:1, 2-16:1) acyltransferase, mitochondrial membrane (reversible) (EC 2.3.1.23), encoded by TAZ1.
- monolysocardiolipin (1-16:1, 2-18:1, 4-16:1) + phosphatidylcholine (1-18:0, 2-16:1) → cardiolipin (1-16:1, 2-18:1, 3-16:1, 4-16:1) + 1-acylglycerophosphocholine (18:0) in the mitochondrial membrane. MLCL (1-16:1, 2-18:1, 4-16:1):PC (1-18:0, 2-16:1) acyltransferase, mitochondrial membrane (EC 2.3.1.23), encoded by TAZ1.
- cardiolipin (1-16:1, 2-18:1, 3-16:1, 4-16:1) + 1-acylglycerophosphocholine (18:0) → monolysocardiolipin (1-16:1, 2-18:1, 4-16:1) + phosphatidylcholine (1-18:0, 2-16:1) in the mitochondrial membrane. MLCL (1-16:1, 2-18:1, 4-16:1):PC (1-18:0, 2-16:1) acyltransferase, mitochondrial membrane (reversible) (EC 2.3.1.23), encoded by TAZ1.
- monolysocardiolipin (1-16:1, 2-18:1, 4-16:1) + phosphatidylcholine (1-18:1, 2-16:1) → cardiolipin (1-16:1, 2-18:1, 3-16:1, 4-16:1) + 1-acylglycerophosphocholine (18:1) in the mitochondrial membrane. MLCL (1-16:1, 2-18:1, 4-16:1):PC (1-18:1, 2-16:1) acyltransferase, mitochondrial membrane (EC 2.3.1.23), encoded by TAZ1.
- cardiolipin (1-16:1, 2-18:1, 3-16:1, 4-16:1) + 1-acylglycerophosphocholine (18:1) → monolysocardiolipin (1-16:1, 2-18:1, 4-16:1) + phosphatidylcholine (1-18:1, 2-16:1) in the mitochondrial membrane. MLCL (1-16:1, 2-18:1, 4-16:1):PC (1-18:1, 2-16:1) acyltransferase, mitochondrial membrane (reversible) (EC 2.3.1.23), encoded by TAZ1.
- monolysocardiolipin (1-16:1, 2-18:1, 4-16:1) + phosphatidylcholine (1-16:0, 2-18:1) → cardiolipin (1-16:1, 2-18:1, 3-18:1, 4-16:1) + 1-acylglycerophosphocholine (16:0) in the mitochondrial membrane. MLCL (1-16:1, 2-18:1, 4-16:1):PC (1-16:0, 2-18:1) acyltransferase, mitochondrial membrane (EC 2.3.1.23), encoded by TAZ1.
- cardiolipin (1-16:1, 2-18:1, 3-18:1, 4-16:1) + 1-acylglycerophosphocholine (16:0) → monolysocardiolipin (2-18:1, 3-18:1, 4-16:1) + phosphatidylcholine (1-16:0, 2-16:1) in the mitochondrial membrane. MLCL (2-18:1, 3-18:1, 4-16:1):PC (1-16:0, 2-16:1) acyltransferase, mitochondrial membrane (reversible) (EC 2.3.1.23), encoded by TAZ1.
- monolysocardiolipin (2-18:1, 3-18:1, 4-16:1) + phosphatidylcholine (1-16:0, 2-16:1) → cardiolipin (1-16:1, 2-18:1, 3-18:1, 4-16:1) + 1-acylglycerophosphocholine (16:0) in the mitochondrial membrane. MLCL (2-18:1, 3-18:1, 4-16:1):PC (1-16:0, 2-16:1) acyltransferase, mitochondrial membrane (EC 2.3.1.23), encoded by TAZ1.
- cardiolipin (1-16:1, 2-18:1, 3-18:1, 4-16:1) + 1-acylglycerophosphocholine (16:1) → monolysocardiolipin (2-18:1, 3-18:1, 4-16:1) + phosphatidylcholine (1-16:1, 2-16:1) in the mitochondrial membrane. MLCL (2-18:1, 3-18:1, 4-16:1):PC (1-16:1, 2-16:1) acyltransferase, mitochondrial membrane (reversible) (EC 2.3.1.23), encoded by TAZ1.
- monolysocardiolipin (2-18:1, 3-18:1, 4-16:1) + phosphatidylcholine (1-16:1, 2-16:1) → cardiolipin (1-16:1, 2-18:1, 3-18:1, 4-16:1) + 1-acylglycerophosphocholine (16:1) in the mitochondrial membrane. MLCL (2-18:1, 3-18:1, 4-16:1):PC (1-16:1, 2-16:1) acyltransferase, mitochondrial membrane (EC 2.3.1.23), encoded by TAZ1.
- cardiolipin (1-16:1, 2-18:1, 3-18:1, 4-16:1) + 1-acylglycerophosphocholine (18:0) → monolysocardiolipin (2-18:1, 3-18:1, 4-16:1) + phosphatidylcholine (1-18:0, 2-16:1) in the mitochondrial membrane. MLCL (2-18:1, 3-18:1, 4-16:1):PC (1-18:0, 2-16:1) acyltransferase, mitochondrial membrane (reversible) (EC 2.3.1.23), encoded by TAZ1.
- monolysocardiolipin (2-18:1, 3-18:1, 4-16:1) + phosphatidylcholine (1-18:0, 2-16:1) → cardiolipin (1-16:1, 2-18:1, 3-18:1, 4-16:1) + 1-acylglycerophosphocholine (18:0) in the mitochondrial membrane. MLCL (2-18:1, 3-18:1, 4-16:1):PC (1-18:0, 2-16:1) acyltransferase, mitochondrial membrane (EC 2.3.1.23), encoded by TAZ1.
- cardiolipin (1-16:1, 2-18:1, 3-18:1, 4-16:1) + 1-acylglycerophosphocholine (18:1) → monolysocardiolipin (2-18:1, 3-18:1, 4-16:1) + phosphatidylcholine (1-18:1, 2-16:1) in the mitochondrial membrane. MLCL (2-18:1, 3-18:1, 4-16:1):PC (1-18:1, 2-16:1) acyltransferase, mitochondrial membrane (reversible) (EC 2.3.1.23), encoded by TAZ1.
- monolysocardiolipin (2-18:1, 3-18:1, 4-16:1) + phosphatidylcholine (1-18:1, 2-16:1) → cardiolipin (1-16:1, 2-18:1, 3-18:1, 4-16:1) + 1-acylglycerophosphocholine (18:1) in the mitochondrial membrane. MLCL (2-18:1, 3-18:1, 4-16:1):PC (1-18:1, 2-16:1) acyltransferase, mitochondrial membrane (EC 2.3.1.23), encoded by TAZ1.
- cardiolipin (1-16:1, 2-18:1, 3-18:1, 4-16:1) + 1-acylglycerophosphocholine (16:0) → monolysocardiolipin (1-16:1, 2-18:1, 4-16:1) + phosphatidylcholine (1-16:0, 2-18:1) in the mitochondrial membrane. MLCL (1-16:1, 2-18:1, 4-16:1):PC (1-16:0, 2-18:1) acyltransferase, mitochondrial membrane (reversible) (EC 2.3.1.23), encoded by TAZ1.
- monolysocardiolipin (1-16:1, 2-18:1, 4-16:1) + phosphatidylcholine (1-16:1, 2-18:1) → cardiolipin (1-16:1, 2-18:1, 3-18:1, 4-16:1) + 1-acylglycerophosphocholine (16:1) in the mitochondrial membrane. MLCL (1-16:1, 2-18:1, 4-16:1):PC (1-16:1, 2-18:1) acyltransferase, mitochondrial membrane (EC 2.3.1.23), encoded by TAZ1.
- cardiolipin (1-16:1, 2-18:1, 3-18:1, 4-16:1) + 1-acylglycerophosphocholine (16:1) → monolysocardiolipin (1-16:1, 2-18:1, 4-16:1) + phosphatidylcholine (1-16:1, 2-18:1) in the mitochondrial membrane. MLCL (1-16:1, 2-18:1, 4-16:1):PC (1-16:1, 2-18:1) acyltransferase, mitochondrial membrane (reversible) (EC 2.3.1.23), encoded by TAZ1.
- monolysocardiolipin (1-16:1, 2-18:1, 4-16:1) + phosphatidylcholine (1-18:0, 2-18:1) → cardiolipin (1-16:1, 2-18:1, 3-18:1, 4-16:1) + 1-acylglycerophosphocholine (18:0) in the mitochondrial membrane. MLCL (1-16:1, 2-18:1, 4-16:1):PC (1-18:0, 2-18:1) acyltransferase, mitochondrial membrane (EC 2.3.1.23), encoded by TAZ1.
- cardiolipin (1-16:1, 2-18:1, 3-18:1, 4-16:1) + 1-acylglycerophosphocholine (18:0) → monolysocardiolipin (1-16:1, 2-18:1, 4-16:1) + phosphatidylcholine (1-18:0, 2-18:1) in the mitochondrial membrane. MLCL (1-16:1, 2-18:1, 4-16:1):PC (1-18:0, 2-18:1) acyltransferase, mitochondrial membrane (reversible) (EC 2.3.1.23), encoded by TAZ1.
- monolysocardiolipin (1-16:1, 2-18:1, 4-16:1) + phosphatidylcholine (1-18:1, 2-18:1) → cardiolipin (1-16:1, 2-18:1, 3-18:1, 4-16:1) + 1-acylglycerophosphocholine (18:1) in the mitochondrial membrane. MLCL (1-16:1, 2-18:1, 4-16:1):PC (1-18:1, 2-18:1) acyltransferase, mitochondrial membrane (EC 2.3.1.23), encoded by TAZ1.
- cardiolipin (1-16:1, 2-18:1, 3-18:1, 4-16:1) + 1-acylglycerophosphocholine (18:1) → monolysocardiolipin (1-16:1, 2-18:1, 4-16:1) + phosphatidylcholine (1-18:1, 2-18:1) in the mitochondrial membrane. MLCL (1-16:1, 2-18:1, 4-16:1):PC (1-18:1, 2-18:1) acyltransferase, mitochondrial membrane (reversible) (EC 2.3.1.23), encoded by TAZ1.
- monolysocardiolipin (2-18:1, 3-16:0, 4-16:1) + phosphatidylcholine (1-18:1, 2-18:1) → 1-acylglycerophosphocholine (18:1) + cardiolipin (1-18:1, 2-18:1, 3-16:0, 4-16:1) in the mitochondrial membrane. MLCL (2-18:1, 3-16:0, 4-16:1):PC (1-18:1, 2-18:1) acyltransferase, mitochondrial membrane (EC 2.3.1.23), encoded by TAZ1.
- cardiolipin (1-18:1, 2-16:1, 3-16:0, 4-16:1) + 1-acylglycerophosphocholine (18:1) → monolysocardiolipin (2-16:1, 3-16:0, 4-16:1) + phosphatidylcholine (1-18:1, 2-18:1) in the mitochondrial membrane. MLCL (2-16:1, 3-16:0, 4-16:1):PC (1-18:1, 2-18:1) acyltransferase, mitochondrial membrane (reversible) (EC 2.3.1.23), encoded by TAZ1.
- monolysocardiolipin (2-18:1, 3-16:1, 4-16:1) + phosphatidylcholine (1-18:1, 2-18:1) → 1-acylglycerophosphocholine (18:1) + cardiolipin (1-18:1, 2-18:1, 3-16:1, 4-16:1) in the mitochondrial membrane. MLCL (2-18:1, 3-16:1, 4-16:1):PC (1-18:1, 2-18:1) acyltransferase, mitochondrial membrane (EC 2.3.1.23), encoded by TAZ1.
- cardiolipin (1-18:1, 2-16:1, 3-16:0, 4-18:1) + 1-acylglycerophosphocholine (18:1) → monolysocardiolipin (2-16:1, 3-16:0, 4-18:1) + phosphatidylcholine (1-18:1, 2-18:1) in the mitochondrial membrane. MLCL (2-16:1, 3-16:0, 4-18:1):PC (1-18:1, 2-18:1) acyltransferase, mitochondrial membrane (reversible) (EC 2.3.1.23), encoded by TAZ1.
- monolysocardiolipin (2-18:1, 3-18:0, 4-16:1) + phosphatidylcholine (1-18:1, 2-18:1) → 1-acylglycerophosphocholine (18:1) + cardiolipin (1-18:1, 2-18:1, 3-18:0, 4-16:1) in the mitochondrial membrane. MLCL (2-18:1, 3-18:0, 4-16:1):PC (1-18:1, 2-18:1) acyltransferase, mitochondrial membrane (EC 2.3.1.23), encoded by TAZ1.
- cardiolipin (1-16:1, 2-18:1, 3-16:0, 4-16:1) + 1-acylglycerophosphocholine (18:1) → monolysocardiolipin (2-18:1, 3-16:0, 4-16:1) + phosphatidylcholine (1-18:1, 2-16:1) in the mitochondrial membrane. MLCL (2-18:1, 3-16:0, 4-16:1):PC (1-18:1, 2-16:1) acyltransferase, mitochondrial membrane (reversible) (EC 2.3.1.23), encoded by TAZ1.
- monolysocardiolipin (2-18:1, 3-16:0, 4-16:1) + phosphatidylcholine (1-16:1, 2-16:1) → cardiolipin (1-16:1, 2-18:1, 3-16:0, 4-16:1) + 1-acylglycerophosphocholine (16:1) in the mitochondrial membrane. MLCL (2-18:1, 3-16:0, 4-16:1):PC (1-16:1, 2-16:1) acyltransferase, mitochondrial membrane (EC 2.3.1.23), encoded by TAZ1.
- cardiolipin (1-16:1, 2-18:1, 3-16:0, 4-16:1) + 1-acylglycerophosphocholine (16:0) → monolysocardiolipin (2-18:1, 3-16:0, 4-16:1) + phosphatidylcholine (1-16:0, 2-16:1) in the mitochondrial membrane. MLCL (2-18:1, 3-16:0, 4-16:1):PC (1-16:0, 2-16:1) acyltransferase, mitochondrial membrane (reversible) (EC 2.3.1.23), encoded by TAZ1.
- monolysocardiolipin (2-18:1, 3-16:0, 4-16:1) + phosphatidylcholine (1-18:0, 2-16:1) → cardiolipin (1-16:1, 2-18:1, 3-16:0, 4-16:1) + 1-acylglycerophosphocholine (18:0) in the mitochondrial membrane. MLCL (2-18:1, 3-16:0, 4-16:1):PC (1-18:0, 2-16:1) acyltransferase, mitochondrial membrane (EC 2.3.1.23), encoded by TAZ1.
- cardiolipin (1-16:1, 2-18:1, 3-16:0, 4-16:1) + 1-acylglycerophosphocholine (16:1) → monolysocardiolipin (2-18:1, 3-16:0, 4-16:1) + phosphatidylcholine (1-16:1, 2-16:1) in the mitochondrial membrane. MLCL (2-18:1, 3-16:0, 4-16:1):PC (1-16:1, 2-16:1) acyltransferase, mitochondrial membrane (reversible) (EC 2.3.1.23), encoded by TAZ1.
- monolysocardiolipin (2-18:1, 3-16:0, 4-16:1) + phosphatidylcholine (1-18:1, 2-16:1) → cardiolipin (1-16:1, 2-18:1, 3-16:0, 4-16:1) + 1-acylglycerophosphocholine (18:1) in the mitochondrial membrane. MLCL (2-18:1, 3-16:0, 4-16:1):PC (1-18:1, 2-16:1) acyltransferase, mitochondrial membrane (EC 2.3.1.23), encoded by TAZ1.
- 1-acylglycerophosphocholine (18:1) + cardiolipin (1-18:1, 2-18:1, 3-16:0, 4-16:1) → monolysocardiolipin (2-18:1, 3-16:0, 4-16:1) + phosphatidylcholine (1-18:1, 2-18:1) in the mitochondrial membrane. MLCL (2-18:1, 3-16:0, 4-16:1):PC (1-18:1, 2-18:1) acyltransferase, mitochondrial membrane (reversible) (EC 2.3.1.23), encoded by TAZ1.
- monolysocardiolipin (2-18:1, 3-16:0, 4-16:1) + phosphatidylcholine (1-16:0, 2-18:1) → 1-acylglycerophosphocholine (16:0) + cardiolipin (1-18:1, 2-18:1, 3-16:0, 4-16:1) in the mitochondrial membrane. MLCL (2-18:1, 3-16:0, 4-16:1):PC (1-16:0, 2-18:1) acyltransferase, mitochondrial membrane (EC 2.3.1.23), encoded by TAZ1.
- 1-acylglycerophosphocholine (16:0) + cardiolipin (1-18:1, 2-18:1, 3-16:0, 4-16:1) → monolysocardiolipin (2-18:1, 3-16:0, 4-16:1) + phosphatidylcholine (1-16:0, 2-18:1) in the mitochondrial membrane. MLCL (2-18:1, 3-16:0, 4-16:1):PC (1-16:0, 2-18:1) acyltransferase, mitochondrial membrane (reversible) (EC 2.3.1.23), encoded by TAZ1.
- monolysocardiolipin (2-18:1, 3-16:0, 4-16:1) + phosphatidylcholine (1-16:1, 2-18:1) → 1-acylglycerophosphocholine (16:1) + cardiolipin (1-18:1, 2-18:1, 3-16:0, 4-16:1) in the mitochondrial membrane. MLCL (2-18:1, 3-16:0, 4-16:1):PC (1-16:1, 2-18:1) acyltransferase, mitochondrial membrane (EC 2.3.1.23), encoded by TAZ1.
- 1-acylglycerophosphocholine (16:1) + cardiolipin (1-18:1, 2-18:1, 3-16:0, 4-16:1) → monolysocardiolipin (2-18:1, 3-16:0, 4-16:1) + phosphatidylcholine (1-16:1, 2-18:1) in the mitochondrial membrane. MLCL (2-18:1, 3-16:0, 4-16:1):PC (1-16:1, 2-18:1) acyltransferase, mitochondrial membrane (reversible) (EC 2.3.1.23), encoded by TAZ1.
- monolysocardiolipin (2-18:1, 3-16:1, 4-16:1) + phosphatidylcholine (1-16:1, 2-18:1) → 1-acylglycerophosphocholine (16:1) + cardiolipin (1-18:1, 2-18:1, 3-16:1, 4-16:1) in the mitochondrial membrane. MLCL (2-18:1, 3-16:1, 4-16:1):PC (1-16:1, 2-18:1) acyltransferase, mitochondrial membrane (EC 2.3.1.23), encoded by TAZ1.
- 1-acylglycerophosphocholine (16:1) + cardiolipin (1-18:1, 2-18:1, 3-16:1, 4-16:1) → monolysocardiolipin (2-18:1, 3-16:1, 4-16:1) + phosphatidylcholine (1-16:1, 2-18:1) in the mitochondrial membrane. MLCL (2-18:1, 3-16:1, 4-16:1):PC (1-16:1, 2-18:1) acyltransferase, mitochondrial membrane (reversible) (EC 2.3.1.23), encoded by TAZ1.
- monolysocardiolipin (2-18:1, 3-16:1, 4-16:1) + phosphatidylcholine (1-16:0, 2-18:1) → 1-acylglycerophosphocholine (16:0) + cardiolipin (1-18:1, 2-18:1, 3-16:1, 4-16:1) in the mitochondrial membrane. MLCL (2-18:1, 3-16:1, 4-16:1):PC (1-16:0, 2-18:1) acyltransferase, mitochondrial membrane (EC 2.3.1.23), encoded by TAZ1.
- 1-acylglycerophosphocholine (16:0) + cardiolipin (1-18:1, 2-18:1, 3-16:1, 4-16:1) → monolysocardiolipin (2-18:1, 3-16:1, 4-16:1) + phosphatidylcholine (1-16:0, 2-18:1) in the mitochondrial membrane. MLCL (2-18:1, 3-16:1, 4-16:1):PC (1-16:0, 2-18:1) acyltransferase, mitochondrial membrane (reversible) (EC 2.3.1.23), encoded by TAZ1.
- monolysocardiolipin (2-18:1, 3-16:1, 4-16:1) + phosphatidylcholine (1-18:0, 2-18:1) → 1-acylglycerophosphocholine (18:0) + cardiolipin (1-18:1, 2-18:1, 3-16:1, 4-16:1) in the mitochondrial membrane. MLCL (2-18:1, 3-16:1, 4-16:1):PC (1-18:0, 2-18:1) acyltransferase, mitochondrial membrane (EC 2.3.1.23), encoded by TAZ1.
- 1-acylglycerophosphocholine (18:0) + cardiolipin (1-18:1, 2-18:1, 3-16:0, 4-16:1) → monolysocardiolipin (2-18:1, 3-16:0, 4-16:1) + phosphatidylcholine (1-18:0, 2-18:1) in the mitochondrial membrane. MLCL (2-18:1, 3-16:0, 4-16:1):PC (1-18:0, 2-18:1) acyltransferase, mitochondrial membrane (reversible) (EC 2.3.1.23), encoded by TAZ1.
- monolysocardiolipin (2-18:1, 3-18:0, 4-16:1) + phosphatidylcholine (1-18:0, 2-18:1) → 1-acylglycerophosphocholine (18:0) + cardiolipin (1-18:1, 2-18:1, 3-18:0, 4-16:1) in the mitochondrial membrane. MLCL (2-18:1, 3-18:0, 4-16:1):PC (1-18:0, 2-18:1) acyltransferase, mitochondrial membrane (EC 2.3.1.23), encoded by TAZ1.
- 1-acylglycerophosphocholine (18:0) + cardiolipin (1-18:1, 2-18:1, 3-16:1, 4-16:1) → monolysocardiolipin (2-18:1, 3-16:1, 4-16:1) + phosphatidylcholine (1-18:0, 2-18:1) in the mitochondrial membrane. MLCL (2-18:1, 3-16:1, 4-16:1):PC (1-18:0, 2-18:1) acyltransferase, mitochondrial membrane (reversible) (EC 2.3.1.23), encoded by TAZ1.
- monolysocardiolipin (2-18:1, 3-18:1, 4-16:1) + phosphatidylcholine (1-18:0, 2-18:1) → 1-acylglycerophosphocholine (18:0) + cardiolipin (1-18:1, 2-18:1, 3-18:1, 4-16:1) in the mitochondrial membrane. MLCL (2-18:1, 3-18:1, 4-16:1):PC (1-18:0, 2-18:1) acyltransferase, mitochondrial membrane (EC 2.3.1.23), encoded by TAZ1.
- cardiolipin (1-16:1, 2-18:1, 3-18:0, 4-16:1) + 1-acylglycerophosphocholine (18:0) → monolysocardiolipin (2-18:1, 3-18:0, 4-16:1) + phosphatidylcholine (1-18:0, 2-16:1) in the mitochondrial membrane. MLCL (2-18:1, 3-18:0, 4-16:1):PC (1-18:0, 2-16:1) acyltransferase, mitochondrial membrane (reversible) (EC 2.3.1.23), encoded by TAZ1.
- monolysocardiolipin (2-18:1, 3-18:0, 4-16:1) + phosphatidylcholine (1-16:0, 2-16:1) → cardiolipin (1-16:1, 2-18:1, 3-18:0, 4-16:1) + 1-acylglycerophosphocholine (16:0) in the mitochondrial membrane. MLCL (2-18:1, 3-18:0, 4-16:1):PC (1-16:0, 2-16:1) acyltransferase, mitochondrial membrane (EC 2.3.1.23), encoded by TAZ1.
- H2O + cardiolipin (1-16:1, 2-18:1, 3-18:0, 4-16:1) → H+ + stearate + monolysocardiolipin (1-16:1, 2-18:1, 4-16:1) in the mitochondrial membrane. CL (1-16:1, 2-18:1, 3-18:0, 4-16:1) phospholipase (3-position), mitochondrial membrane (EC 3.5.1.-), encoded by CLD1.
- cardiolipin (1-16:1, 2-18:1, 3-18:0, 4-16:1) + 1-acylglycerophosphocholine (16:0) → monolysocardiolipin (2-18:1, 3-18:0, 4-16:1) + phosphatidylcholine (1-16:0, 2-16:1) in the mitochondrial membrane. MLCL (2-18:1, 3-18:0, 4-16:1):PC (1-16:0, 2-16:1) acyltransferase, mitochondrial membrane (reversible) (EC 2.3.1.23), encoded by TAZ1.
- monolysocardiolipin (2-18:1, 3-18:0, 4-16:1) + phosphatidylcholine (1-16:1, 2-16:1) → cardiolipin (1-16:1, 2-18:1, 3-18:0, 4-16:1) + 1-acylglycerophosphocholine (16:1) in the mitochondrial membrane. MLCL (2-18:1, 3-18:0, 4-16:1):PC (1-16:1, 2-16:1) acyltransferase, mitochondrial membrane (EC 2.3.1.23), encoded by TAZ1.
- cardiolipin (1-16:1, 2-18:1, 3-18:0, 4-16:1) + 1-acylglycerophosphocholine (16:1) → monolysocardiolipin (2-18:1, 3-18:0, 4-16:1) + phosphatidylcholine (1-16:1, 2-16:1) in the mitochondrial membrane. MLCL (2-18:1, 3-18:0, 4-16:1):PC (1-16:1, 2-16:1) acyltransferase, mitochondrial membrane (reversible) (EC 2.3.1.23), encoded by TAZ1.
- monolysocardiolipin (2-18:1, 3-18:0, 4-16:1) + phosphatidylcholine (1-18:0, 2-16:1) → cardiolipin (1-16:1, 2-18:1, 3-18:0, 4-16:1) + 1-acylglycerophosphocholine (18:0) in the mitochondrial membrane. MLCL (2-18:1, 3-18:0, 4-16:1):PC (1-18:0, 2-16:1) acyltransferase, mitochondrial membrane (EC 2.3.1.23), encoded by TAZ1.
- cardiolipin (1-16:1, 2-18:1, 3-18:0, 4-16:1) + 1-acylglycerophosphocholine (18:1) → monolysocardiolipin (2-18:1, 3-18:0, 4-16:1) + phosphatidylcholine (1-18:1, 2-16:1) in the mitochondrial membrane. MLCL (2-18:1, 3-18:0, 4-16:1):PC (1-18:1, 2-16:1) acyltransferase, mitochondrial membrane (reversible) (EC 2.3.1.23), encoded by TAZ1.
- monolysocardiolipin (2-18:1, 3-18:0, 4-16:1) + phosphatidylcholine (1-18:1, 2-16:1) → cardiolipin (1-16:1, 2-18:1, 3-18:0, 4-16:1) + 1-acylglycerophosphocholine (18:1) in the mitochondrial membrane. MLCL (2-18:1, 3-18:0, 4-16:1):PC (1-18:1, 2-16:1) acyltransferase, mitochondrial membrane (EC 2.3.1.23), encoded by TAZ1.
- 1-acylglycerophosphocholine (18:1) + cardiolipin (1-18:1, 2-18:1, 3-16:1, 4-16:1) → monolysocardiolipin (2-18:1, 3-16:1, 4-16:1) + phosphatidylcholine (1-18:1, 2-18:1) in the mitochondrial membrane. MLCL (2-18:1, 3-16:1, 4-16:1):PC (1-18:1, 2-18:1) acyltransferase, mitochondrial membrane (reversible) (EC 2.3.1.23), encoded by TAZ1.
- monolysocardiolipin (2-18:1, 3-18:1, 4-16:1) + phosphatidylcholine (1-18:1, 2-18:1) → 1-acylglycerophosphocholine (18:1) + cardiolipin (1-18:1, 2-18:1, 3-18:1, 4-16:1) in the mitochondrial membrane. MLCL (2-18:1, 3-18:1, 4-16:1):PC (1-18:1, 2-18:1) acyltransferase, mitochondrial membrane (EC 2.3.1.23), encoded by TAZ1.
- 1-acylglycerophosphocholine (18:1) + cardiolipin (1-18:1, 2-18:1, 3-18:0, 4-16:1) → monolysocardiolipin (2-18:1, 3-18:0, 4-16:1) + phosphatidylcholine (1-18:1, 2-18:1) in the mitochondrial membrane. MLCL (2-18:1, 3-18:0, 4-16:1):PC (1-18:1, 2-18:1) acyltransferase, mitochondrial membrane (reversible) (EC 2.3.1.23), encoded by TAZ1.
- monolysocardiolipin (2-18:1, 3-18:0, 4-16:1) + phosphatidylcholine (1-16:0, 2-18:1) → 1-acylglycerophosphocholine (16:0) + cardiolipin (1-18:1, 2-18:1, 3-18:0, 4-16:1) in the mitochondrial membrane. MLCL (2-18:1, 3-18:0, 4-16:1):PC (1-16:0, 2-18:1) acyltransferase, mitochondrial membrane (EC 2.3.1.23), encoded by TAZ1.
- 1-acylglycerophosphocholine (16:0) + cardiolipin (1-18:1, 2-18:1, 3-18:0, 4-16:1) → monolysocardiolipin (2-18:1, 3-18:0, 4-16:1) + phosphatidylcholine (1-16:0, 2-18:1) in the mitochondrial membrane. MLCL (2-18:1, 3-18:0, 4-16:1):PC (1-16:0, 2-18:1) acyltransferase, mitochondrial membrane (reversible) (EC 2.3.1.23), encoded by TAZ1.
- monolysocardiolipin (2-18:1, 3-18:0, 4-16:1) + phosphatidylcholine (1-16:1, 2-18:1) → 1-acylglycerophosphocholine (16:1) + cardiolipin (1-18:1, 2-18:1, 3-18:0, 4-16:1) in the mitochondrial membrane. MLCL (2-18:1, 3-18:0, 4-16:1):PC (1-16:1, 2-18:1) acyltransferase, mitochondrial membrane (EC 2.3.1.23), encoded by TAZ1.
- 1-acylglycerophosphocholine (16:1) + cardiolipin (1-18:1, 2-18:1, 3-18:0, 4-16:1) → monolysocardiolipin (2-18:1, 3-18:0, 4-16:1) + phosphatidylcholine (1-16:1, 2-18:1) in the mitochondrial membrane. MLCL (2-18:1, 3-18:0, 4-16:1):PC (1-16:1, 2-18:1) acyltransferase, mitochondrial membrane (reversible) (EC 2.3.1.23), encoded by TAZ1.
- monolysocardiolipin (2-18:1, 3-18:1, 4-16:1) + phosphatidylcholine (1-16:1, 2-18:1) → 1-acylglycerophosphocholine (16:1) + cardiolipin (1-18:1, 2-18:1, 3-18:1, 4-16:1) in the mitochondrial membrane. MLCL (2-18:1, 3-18:1, 4-16:1):PC (1-16:1, 2-18:1) acyltransferase, mitochondrial membrane (EC 2.3.1.23), encoded by TAZ1.
- 1-acylglycerophosphocholine (16:1) + cardiolipin (1-18:1, 2-18:1, 3-18:1, 4-16:1) → monolysocardiolipin (2-18:1, 3-18:1, 4-16:1) + phosphatidylcholine (1-16:1, 2-18:1) in the mitochondrial membrane. MLCL (2-18:1, 3-18:1, 4-16:1):PC (1-16:1, 2-18:1) acyltransferase, mitochondrial membrane (reversible) (EC 2.3.1.23), encoded by TAZ1.
- monolysocardiolipin (2-18:1, 3-18:1, 4-16:1) + phosphatidylcholine (1-16:0, 2-18:1) → 1-acylglycerophosphocholine (16:0) + cardiolipin (1-18:1, 2-18:1, 3-18:1, 4-16:1) in the mitochondrial membrane. MLCL (2-18:1, 3-18:1, 4-16:1):PC (1-16:0, 2-18:1) acyltransferase, mitochondrial membrane (EC 2.3.1.23), encoded by TAZ1.
- 1-acylglycerophosphocholine (16:0) + cardiolipin (1-18:1, 2-18:1, 3-18:1, 4-16:1) → monolysocardiolipin (2-18:1, 3-18:1, 4-16:1) + phosphatidylcholine (1-16:0, 2-18:1) in the mitochondrial membrane. MLCL (2-18:1, 3-18:1, 4-16:1):PC (1-16:0, 2-18:1) acyltransferase, mitochondrial membrane (reversible) (EC 2.3.1.23), encoded by TAZ1.
- monolysocardiolipin (2-18:1, 3-16:0, 4-18:1) + phosphatidylcholine (1-16:0, 2-18:1) → 1-acylglycerophosphocholine (16:0) + cardiolipin (1-18:1, 2-18:1, 3-16:0, 4-18:1) in the mitochondrial membrane. MLCL (2-18:1, 3-16:0, 4-18:1):PC (1-16:0, 2-18:1) acyltransferase, mitochondrial membrane (EC 2.3.1.23), encoded by TAZ1.
- cardiolipin (1-16:1, 2-18:1, 3-16:0, 4-18:1) + 1-acylglycerophosphocholine (16:0) → monolysocardiolipin (2-18:1, 3-16:0, 4-18:1) + phosphatidylcholine (1-16:0, 2-16:1) in the mitochondrial membrane. MLCL (2-18:1, 3-16:0, 4-18:1):PC (1-16:0, 2-16:1) acyltransferase, mitochondrial membrane (reversible) (EC 2.3.1.23), encoded by TAZ1.
- monolysocardiolipin (2-18:1, 3-16:0, 4-18:1) + phosphatidylcholine (1-16:0, 2-16:1) → cardiolipin (1-16:1, 2-18:1, 3-16:0, 4-18:1) + 1-acylglycerophosphocholine (16:0) in the mitochondrial membrane. MLCL (2-18:1, 3-16:0, 4-18:1):PC (1-16:0, 2-16:1) acyltransferase, mitochondrial membrane (EC 2.3.1.23), encoded by TAZ1.
- H2O + cardiolipin (1-16:1, 2-18:1, 3-16:0, 4-18:1) → H+ + palmitate + monolysocardiolipin (1-16:1, 2-18:1, 4-18:1) in the mitochondrial membrane. CL (1-16:1, 2-18:1, 3-16:0, 4-18:1) phospholipase (3-position), mitochondrial membrane (EC 3.5.1.-), encoded by CLD1.
- monolysocardiolipin (1-16:1, 2-18:1, 4-18:1) + phosphatidylcholine (1-16:0, 2-16:1) → cardiolipin (1-16:1, 2-18:1, 3-16:1, 4-18:1) + 1-acylglycerophosphocholine (16:0) in the mitochondrial membrane. MLCL (1-16:1, 2-18:1, 4-18:1):PC (1-16:0, 2-16:1) acyltransferase, mitochondrial membrane (EC 2.3.1.23), encoded by TAZ1.
- cardiolipin (1-16:1, 2-18:1, 3-16:1, 4-18:1) + 1-acylglycerophosphocholine (16:0) → monolysocardiolipin (2-18:1, 3-16:1, 4-18:1) + phosphatidylcholine (1-16:0, 2-16:1) in the mitochondrial membrane. MLCL (2-18:1, 3-16:1, 4-18:1):PC (1-16:0, 2-16:1) acyltransferase, mitochondrial membrane (reversible) (EC 2.3.1.23), encoded by TAZ1.
- monolysocardiolipin (2-18:1, 3-16:1, 4-18:1) + phosphatidylcholine (1-16:0, 2-16:1) → cardiolipin (1-16:1, 2-18:1, 3-16:1, 4-18:1) + 1-acylglycerophosphocholine (16:0) in the mitochondrial membrane. MLCL (2-18:1, 3-16:1, 4-18:1):PC (1-16:0, 2-16:1) acyltransferase, mitochondrial membrane (EC 2.3.1.23), encoded by TAZ1.
- cardiolipin (1-16:1, 2-18:1, 3-16:1, 4-18:1) + 1-acylglycerophosphocholine (16:1) → monolysocardiolipin (2-18:1, 3-16:1, 4-18:1) + phosphatidylcholine (1-16:1, 2-16:1) in the mitochondrial membrane. MLCL (2-18:1, 3-16:1, 4-18:1):PC (1-16:1, 2-16:1) acyltransferase, mitochondrial membrane (reversible) (EC 2.3.1.23), encoded by TAZ1.
- monolysocardiolipin (2-18:1, 3-16:1, 4-18:1) + phosphatidylcholine (1-16:1, 2-16:1) → cardiolipin (1-16:1, 2-18:1, 3-16:1, 4-18:1) + 1-acylglycerophosphocholine (16:1) in the mitochondrial membrane. MLCL (2-18:1, 3-16:1, 4-18:1):PC (1-16:1, 2-16:1) acyltransferase, mitochondrial membrane (EC 2.3.1.23), encoded by TAZ1.
- cardiolipin (1-16:1, 2-18:1, 3-16:1, 4-18:1) + 1-acylglycerophosphocholine (18:0) → monolysocardiolipin (2-18:1, 3-16:1, 4-18:1) + phosphatidylcholine (1-18:0, 2-16:1) in the mitochondrial membrane. MLCL (2-18:1, 3-16:1, 4-18:1):PC (1-18:0, 2-16:1) acyltransferase, mitochondrial membrane (reversible) (EC 2.3.1.23), encoded by TAZ1.
- monolysocardiolipin (2-18:1, 3-16:1, 4-18:1) + phosphatidylcholine (1-18:0, 2-16:1) → cardiolipin (1-16:1, 2-18:1, 3-16:1, 4-18:1) + 1-acylglycerophosphocholine (18:0) in the mitochondrial membrane. MLCL (2-18:1, 3-16:1, 4-18:1):PC (1-18:0, 2-16:1) acyltransferase, mitochondrial membrane (EC 2.3.1.23), encoded by TAZ1.
- cardiolipin (1-16:1, 2-18:1, 3-16:1, 4-18:1) + 1-acylglycerophosphocholine (18:1) → monolysocardiolipin (2-18:1, 3-16:1, 4-18:1) + phosphatidylcholine (1-18:1, 2-16:1) in the mitochondrial membrane. MLCL (2-18:1, 3-16:1, 4-18:1):PC (1-18:1, 2-16:1) acyltransferase, mitochondrial membrane (reversible) (EC 2.3.1.23), encoded by TAZ1.
- monolysocardiolipin (2-18:1, 3-16:1, 4-18:1) + phosphatidylcholine (1-18:1, 2-16:1) → cardiolipin (1-16:1, 2-18:1, 3-16:1, 4-18:1) + 1-acylglycerophosphocholine (18:1) in the mitochondrial membrane. MLCL (2-18:1, 3-16:1, 4-18:1):PC (1-18:1, 2-16:1) acyltransferase, mitochondrial membrane (EC 2.3.1.23), encoded by TAZ1.
- cardiolipin (1-16:1, 2-18:1, 3-16:1, 4-18:1) + 1-acylglycerophosphocholine (16:0) → monolysocardiolipin (1-16:1, 2-18:1, 4-18:1) + phosphatidylcholine (1-16:0, 2-16:1) in the mitochondrial membrane. MLCL (1-16:1, 2-18:1, 4-18:1):PC (1-16:0, 2-16:1) acyltransferase, mitochondrial membrane (reversible) (EC 2.3.1.23), encoded by TAZ1.
- monolysocardiolipin (1-16:1, 2-18:1, 4-18:1) + phosphatidylcholine (1-16:1, 2-16:1) → cardiolipin (1-16:1, 2-18:1, 3-16:1, 4-18:1) + 1-acylglycerophosphocholine (16:1) in the mitochondrial membrane. MLCL (1-16:1, 2-18:1, 4-18:1):PC (1-16:1, 2-16:1) acyltransferase, mitochondrial membrane (EC 2.3.1.23), encoded by TAZ1.
- cardiolipin (1-16:1, 2-18:1, 3-16:1, 4-18:1) + 1-acylglycerophosphocholine (16:1) → monolysocardiolipin (1-16:1, 2-18:1, 4-18:1) + phosphatidylcholine (1-16:1, 2-16:1) in the mitochondrial membrane. MLCL (1-16:1, 2-18:1, 4-18:1):PC (1-16:1, 2-16:1) acyltransferase, mitochondrial membrane (reversible) (EC 2.3.1.23), encoded by TAZ1.
- monolysocardiolipin (1-16:1, 2-18:1, 4-18:1) + phosphatidylcholine (1-18:0, 2-16:1) → cardiolipin (1-16:1, 2-18:1, 3-16:1, 4-18:1) + 1-acylglycerophosphocholine (18:0) in the mitochondrial membrane. MLCL (1-16:1, 2-18:1, 4-18:1):PC (1-18:0, 2-16:1) acyltransferase, mitochondrial membrane (EC 2.3.1.23), encoded by TAZ1.
- cardiolipin (1-16:1, 2-18:1, 3-16:1, 4-18:1) + 1-acylglycerophosphocholine (18:0) → monolysocardiolipin (1-16:1, 2-18:1, 4-18:1) + phosphatidylcholine (1-18:0, 2-16:1) in the mitochondrial membrane. MLCL (1-16:1, 2-18:1, 4-18:1):PC (1-18:0, 2-16:1) acyltransferase, mitochondrial membrane (reversible) (EC 2.3.1.23), encoded by TAZ1.
- monolysocardiolipin (1-16:1, 2-18:1, 4-18:1) + phosphatidylcholine (1-18:1, 2-16:1) → cardiolipin (1-16:1, 2-18:1, 3-16:1, 4-18:1) + 1-acylglycerophosphocholine (18:1) in the mitochondrial membrane. MLCL (1-16:1, 2-18:1, 4-18:1):PC (1-18:1, 2-16:1) acyltransferase, mitochondrial membrane (EC 2.3.1.23), encoded by TAZ1.
- cardiolipin (1-16:1, 2-18:1, 3-16:1, 4-18:1) + 1-acylglycerophosphocholine (18:1) → monolysocardiolipin (1-16:1, 2-18:1, 4-18:1) + phosphatidylcholine (1-18:1, 2-16:1) in the mitochondrial membrane. MLCL (1-16:1, 2-18:1, 4-18:1):PC (1-18:1, 2-16:1) acyltransferase, mitochondrial membrane (reversible) (EC 2.3.1.23), encoded by TAZ1.
- monolysocardiolipin (1-16:1, 2-18:1, 4-18:1) + phosphatidylcholine (1-16:0, 2-18:1) → 1-acylglycerophosphocholine (16:0) + cardiolipin (1-16:1, 2-18:1, 3-18:1, 4-18:1) in the mitochondrial membrane. MLCL (1-16:1, 2-18:1, 4-18:1):PC (1-16:0, 2-18:1) acyltransferase, mitochondrial membrane (EC 2.3.1.23), encoded by TAZ1.
- 1-acylglycerophosphocholine (16:0) + cardiolipin (1-18:1, 2-18:1, 3-16:0, 4-18:1) → monolysocardiolipin (2-18:1, 3-16:0, 4-18:1) + phosphatidylcholine (1-16:0, 2-18:1) in the mitochondrial membrane. MLCL (2-18:1, 3-16:0, 4-18:1):PC (1-16:0, 2-18:1) acyltransferase, mitochondrial membrane (reversible) (EC 2.3.1.23), encoded by TAZ1.
- monolysocardiolipin (2-18:1, 3-16:0, 4-18:1) + phosphatidylcholine (1-16:1, 2-16:1) → cardiolipin (1-16:1, 2-18:1, 3-16:0, 4-18:1) + 1-acylglycerophosphocholine (16:1) in the mitochondrial membrane. MLCL (2-18:1, 3-16:0, 4-18:1):PC (1-16:1, 2-16:1) acyltransferase, mitochondrial membrane (EC 2.3.1.23), encoded by TAZ1.
- cardiolipin (1-16:1, 2-18:1, 3-16:0, 4-18:1) + 1-acylglycerophosphocholine (16:1) → monolysocardiolipin (2-18:1, 3-16:0, 4-18:1) + phosphatidylcholine (1-16:1, 2-16:1) in the mitochondrial membrane. MLCL (2-18:1, 3-16:0, 4-18:1):PC (1-16:1, 2-16:1) acyltransferase, mitochondrial membrane (reversible) (EC 2.3.1.23), encoded by TAZ1.
- monolysocardiolipin (2-18:1, 3-16:0, 4-18:1) + phosphatidylcholine (1-18:0, 2-16:1) → cardiolipin (1-16:1, 2-18:1, 3-16:0, 4-18:1) + 1-acylglycerophosphocholine (18:0) in the mitochondrial membrane. MLCL (2-18:1, 3-16:0, 4-18:1):PC (1-18:0, 2-16:1) acyltransferase, mitochondrial membrane (EC 2.3.1.23), encoded by TAZ1.
- cardiolipin (1-16:1, 2-18:1, 3-16:0, 4-18:1) + 1-acylglycerophosphocholine (18:0) → monolysocardiolipin (2-18:1, 3-16:0, 4-18:1) + phosphatidylcholine (1-18:0, 2-16:1) in the mitochondrial membrane. MLCL (2-18:1, 3-16:0, 4-18:1):PC (1-18:0, 2-16:1) acyltransferase, mitochondrial membrane (reversible) (EC 2.3.1.23), encoded by TAZ1.
- monolysocardiolipin (2-18:1, 3-16:0, 4-18:1) + phosphatidylcholine (1-18:1, 2-16:1) → cardiolipin (1-16:1, 2-18:1, 3-16:0, 4-18:1) + 1-acylglycerophosphocholine (18:1) in the mitochondrial membrane. MLCL (2-18:1, 3-16:0, 4-18:1):PC (1-18:1, 2-16:1) acyltransferase, mitochondrial membrane (EC 2.3.1.23), encoded by TAZ1.
- cardiolipin (1-16:1, 2-18:1, 3-16:0, 4-18:1) + 1-acylglycerophosphocholine (18:1) → monolysocardiolipin (2-18:1, 3-16:0, 4-18:1) + phosphatidylcholine (1-18:1, 2-16:1) in the mitochondrial membrane. MLCL (2-18:1, 3-16:0, 4-18:1):PC (1-18:1, 2-16:1) acyltransferase, mitochondrial membrane (reversible) (EC 2.3.1.23), encoded by TAZ1.
- monolysocardiolipin (2-18:1, 3-16:0, 4-18:1) + phosphatidylcholine (1-16:1, 2-18:1) → 1-acylglycerophosphocholine (16:1) + cardiolipin (1-18:1, 2-18:1, 3-16:0, 4-18:1) in the mitochondrial membrane. MLCL (2-18:1, 3-16:0, 4-18:1):PC (1-16:1, 2-18:1) acyltransferase, mitochondrial membrane (EC 2.3.1.23), encoded by TAZ1.
- 1-acylglycerophosphocholine (16:1) + cardiolipin (1-18:1, 2-18:1, 3-16:0, 4-18:1) → monolysocardiolipin (2-18:1, 3-16:0, 4-18:1) + phosphatidylcholine (1-16:1, 2-18:1) in the mitochondrial membrane. MLCL (2-18:1, 3-16:0, 4-18:1):PC (1-16:1, 2-18:1) acyltransferase, mitochondrial membrane (reversible) (EC 2.3.1.23), encoded by TAZ1.
- monolysocardiolipin (2-18:1, 3-16:0, 4-18:1) + phosphatidylcholine (1-18:0, 2-18:1) → 1-acylglycerophosphocholine (18:0) + cardiolipin (1-18:1, 2-18:1, 3-16:0, 4-18:1) in the mitochondrial membrane. MLCL (2-18:1, 3-16:0, 4-18:1):PC (1-18:0, 2-18:1) acyltransferase, mitochondrial membrane (EC 2.3.1.23), encoded by TAZ1.
- 1-acylglycerophosphocholine (18:0) + cardiolipin (1-18:1, 2-18:1, 3-18:0, 4-16:1) → monolysocardiolipin (2-18:1, 3-18:0, 4-16:1) + phosphatidylcholine (1-18:0, 2-18:1) in the mitochondrial membrane. MLCL (2-18:1, 3-18:0, 4-16:1):PC (1-18:0, 2-18:1) acyltransferase, mitochondrial membrane (reversible) (EC 2.3.1.23), encoded by TAZ1.
- monolysocardiolipin (2-18:1, 3-16:1, 4-18:1) + phosphatidylcholine (1-18:0, 2-18:1) → 1-acylglycerophosphocholine (18:0) + cardiolipin (1-18:1, 2-18:1, 3-16:1, 4-18:1) in the mitochondrial membrane. MLCL (2-18:1, 3-16:1, 4-18:1):PC (1-18:0, 2-18:1) acyltransferase, mitochondrial membrane (EC 2.3.1.23), encoded by TAZ1.
- 1-acylglycerophosphocholine (18:0) + cardiolipin (1-18:1, 2-18:1, 3-18:1, 4-16:1) → monolysocardiolipin (2-18:1, 3-18:1, 4-16:1) + phosphatidylcholine (1-18:0, 2-18:1) in the mitochondrial membrane. MLCL (2-18:1, 3-18:1, 4-16:1):PC (1-18:0, 2-18:1) acyltransferase, mitochondrial membrane (reversible) (EC 2.3.1.23), encoded by TAZ1.
- monolysocardiolipin (1-16:0, 2-16:1, 4-16:1) + phosphatidylcholine (1-18:0, 2-18:1) → cardiolipin (1-16:0, 2-16:1, 3-18:1, 4-16:1) + 1-acylglycerophosphocholine (18:0) in the mitochondrial membrane. MLCL (1-16:0, 2-16:1, 4-16:1):PC (1-18:0, 2-18:1) acyltransferase, mitochondrial membrane (EC 2.3.1.23), encoded by TAZ1.
- H2O + cardiolipin (1-16:0, 2-16:1, 3-18:1, 4-16:1) → H+ + palmitate + monolysocardiolipin (2-16:1, 3-18:1, 4-16:1) in the mitochondrial membrane. CL (1-16:0, 2-16:1, 3-18:1, 4-16:1) phospholipase (1-position), mitochondrial membrane (EC 3.5.1.-), encoded by CLD1.
- cardiolipin (1-16:0, 2-16:1, 3-18:1, 4-16:1) + 1-acylglycerophosphocholine (16:0) → monolysocardiolipin (1-16:0, 2-16:1, 4-16:1) + phosphatidylcholine (1-16:0, 2-18:1) in the mitochondrial membrane. MLCL (1-16:0, 2-16:1, 4-16:1):PC (1-16:0, 2-18:1) acyltransferase, mitochondrial membrane (reversible) (EC 2.3.1.23), encoded by TAZ1.